Transport, extracellular in Lachnospiraceae nov ERR1022481 (part 2 of 2)
Subsystem of AGORA2 Lachnospiraceae nov ERR1022481, a genome-scale metabolic model of Lachnospiraceae nov ERR1022481, version 2.01. It holds 102 reactions and 104 genes.
Reactions are grouped by the subsystem they have in other AGORA2 strains.

reaction | equation | compartment | EC | gene rule | PMID
Glycyl-L-glutamate transport via ABC system | ATP [cytoplasm] + Glycyl-L-glutamate [extracellular] + H2O [cytoplasm] => ADP [cytoplasm] + Glycyl-L-glutamate [cytoplasm] + H+ [cytoplasm] + phosphate [cytoplasm] | several | - | ERR1022481.contigs.RAST.CDS.1702 or ERR1022481.contigs.RAST.CDS.2376 or ERR1022481.contigs.RAST.CDS.302 or ERR1022481.contigs.RAST.CDS.2939 or ERR1022481.contigs.RAST.CDS.720 or ERR1022481.contigs.RAST.CDS.1359 or ERR1022481.contigs.RAST.CDS.1367 or ERR1022481.contigs.RAST.CDS.1704 or ERR1022481.contigs.RAST.CDS.2942 or ERR1022481.contigs.RAST.CDS.1357 or ERR1022481.contigs.RAST.CDS.2374 or ERR1022481.contigs.RAST.CDS.2941 or ERR1022481.contigs.RAST.CDS.722 or ERR1022481.contigs.RAST.CDS.2375 or ERR1022481.contigs.RAST.CDS.2940 or ERR1022481.contigs.RAST.CDS.1366 or ERR1022481.contigs.RAST.CDS.721 or ERR1022481.contigs.RAST.CDS.1358 or ERR1022481.contigs.RAST.CDS.565 or ERR1022481.contigs.RAST.CDS.1703 or ERR1022481.contigs.RAST.CDS.298 or ERR1022481.contigs.RAST.CDS.724 or ERR1022481.contigs.RAST.CDS.450 or ERR1022481.contigs.RAST.CDS.1351 or ERR1022481.contigs.RAST.CDS.1355 or ERR1022481.contigs.RAST.CDS.1706 or ERR1022481.contigs.RAST.CDS.1493 or ERR1022481.contigs.RAST.CDS.2372 or ERR1022481.contigs.RAST.CDS.2215 | -
Transport of Glycylleucine by the Apical Pept1 Amino Acid Transporters | Glycylleucine [extracellular] + H+ [extracellular] => Glycylleucine [cytoplasm] + H+ [cytoplasm] | several | - | ERR1022481.contigs.RAST.CDS.1359 or ERR1022481.contigs.RAST.CDS.1367 or ERR1022481.contigs.RAST.CDS.2939 or ERR1022481.contigs.RAST.CDS.720 or ERR1022481.contigs.RAST.CDS.1702 or ERR1022481.contigs.RAST.CDS.302 or ERR1022481.contigs.RAST.CDS.2376 or ERR1022481.contigs.RAST.CDS.1704 or ERR1022481.contigs.RAST.CDS.2942 or ERR1022481.contigs.RAST.CDS.1357 or ERR1022481.contigs.RAST.CDS.2374 or ERR1022481.contigs.RAST.CDS.2941 or ERR1022481.contigs.RAST.CDS.722 or ERR1022481.contigs.RAST.CDS.565 or ERR1022481.contigs.RAST.CDS.1358 or ERR1022481.contigs.RAST.CDS.721 or ERR1022481.contigs.RAST.CDS.1703 or ERR1022481.contigs.RAST.CDS.2375 or ERR1022481.contigs.RAST.CDS.2940 or ERR1022481.contigs.RAST.CDS.1366 or ERR1022481.contigs.RAST.CDS.298 or ERR1022481.contigs.RAST.CDS.1355 or ERR1022481.contigs.RAST.CDS.1351 or ERR1022481.contigs.RAST.CDS.450 or ERR1022481.contigs.RAST.CDS.724 or ERR1022481.contigs.RAST.CDS.2215 or ERR1022481.contigs.RAST.CDS.2372 or ERR1022481.contigs.RAST.CDS.1493 or ERR1022481.contigs.RAST.CDS.1706 | -
Glycyl-L-methionine transport via ABC system | ATP [cytoplasm] + Glycyl-L-methionine [extracellular] + H2O [cytoplasm] => ADP [cytoplasm] + Glycyl-L-methionine [cytoplasm] + H+ [cytoplasm] + phosphate [cytoplasm] | several | - | ERR1022481.contigs.RAST.CDS.720 or ERR1022481.contigs.RAST.CDS.2939 or ERR1022481.contigs.RAST.CDS.302 or ERR1022481.contigs.RAST.CDS.2376 or ERR1022481.contigs.RAST.CDS.1702 or ERR1022481.contigs.RAST.CDS.1367 or ERR1022481.contigs.RAST.CDS.1359 or ERR1022481.contigs.RAST.CDS.1704 or ERR1022481.contigs.RAST.CDS.2942 or ERR1022481.contigs.RAST.CDS.1357 or ERR1022481.contigs.RAST.CDS.2374 or ERR1022481.contigs.RAST.CDS.2941 or ERR1022481.contigs.RAST.CDS.722 or ERR1022481.contigs.RAST.CDS.1703 or ERR1022481.contigs.RAST.CDS.565 or ERR1022481.contigs.RAST.CDS.1358 or ERR1022481.contigs.RAST.CDS.721 or ERR1022481.contigs.RAST.CDS.1366 or ERR1022481.contigs.RAST.CDS.2940 or ERR1022481.contigs.RAST.CDS.2375 or ERR1022481.contigs.RAST.CDS.298 or ERR1022481.contigs.RAST.CDS.1355 or ERR1022481.contigs.RAST.CDS.724 or ERR1022481.contigs.RAST.CDS.450 or ERR1022481.contigs.RAST.CDS.1351 or ERR1022481.contigs.RAST.CDS.1706 or ERR1022481.contigs.RAST.CDS.1493 or ERR1022481.contigs.RAST.CDS.2372 or ERR1022481.contigs.RAST.CDS.2215 | -
Glycyl-L-phenylalanine transport via ABC system | ATP [cytoplasm] + Glycylphenylalanine [extracellular] + H2O [cytoplasm] => ADP [cytoplasm] + Glycylphenylalanine [cytoplasm] + H+ [cytoplasm] + phosphate [cytoplasm] | several | - | ERR1022481.contigs.RAST.CDS.1367 or ERR1022481.contigs.RAST.CDS.1359 or ERR1022481.contigs.RAST.CDS.720 or ERR1022481.contigs.RAST.CDS.2939 or ERR1022481.contigs.RAST.CDS.2376 or ERR1022481.contigs.RAST.CDS.302 or ERR1022481.contigs.RAST.CDS.1702 or ERR1022481.contigs.RAST.CDS.2942 or ERR1022481.contigs.RAST.CDS.1704 or ERR1022481.contigs.RAST.CDS.1357 or ERR1022481.contigs.RAST.CDS.2374 or ERR1022481.contigs.RAST.CDS.2941 or ERR1022481.contigs.RAST.CDS.722 or ERR1022481.contigs.RAST.CDS.721 or ERR1022481.contigs.RAST.CDS.1358 or ERR1022481.contigs.RAST.CDS.565 or ERR1022481.contigs.RAST.CDS.1703 or ERR1022481.contigs.RAST.CDS.2375 or ERR1022481.contigs.RAST.CDS.2940 or ERR1022481.contigs.RAST.CDS.1366 or ERR1022481.contigs.RAST.CDS.298 or ERR1022481.contigs.RAST.CDS.724 or ERR1022481.contigs.RAST.CDS.450 or ERR1022481.contigs.RAST.CDS.1351 or ERR1022481.contigs.RAST.CDS.1355 or ERR1022481.contigs.RAST.CDS.1706 or ERR1022481.contigs.RAST.CDS.1493 or ERR1022481.contigs.RAST.CDS.2372 or ERR1022481.contigs.RAST.CDS.2215 | -
Glycyl-L-proline transport via ABC system | ATP [cytoplasm] + Glycylproline [extracellular] + H2O [cytoplasm] => ADP [cytoplasm] + Glycylproline [cytoplasm] + H+ [cytoplasm] + phosphate [cytoplasm] | several | - | ERR1022481.contigs.RAST.CDS.1359 or ERR1022481.contigs.RAST.CDS.1367 or ERR1022481.contigs.RAST.CDS.2939 or ERR1022481.contigs.RAST.CDS.720 or ERR1022481.contigs.RAST.CDS.1702 or ERR1022481.contigs.RAST.CDS.302 or ERR1022481.contigs.RAST.CDS.2376 or ERR1022481.contigs.RAST.CDS.722 or ERR1022481.contigs.RAST.CDS.2374 or ERR1022481.contigs.RAST.CDS.2941 or ERR1022481.contigs.RAST.CDS.1357 or ERR1022481.contigs.RAST.CDS.2942 or ERR1022481.contigs.RAST.CDS.1704 or ERR1022481.contigs.RAST.CDS.1358 or ERR1022481.contigs.RAST.CDS.565 or ERR1022481.contigs.RAST.CDS.721 or ERR1022481.contigs.RAST.CDS.1703 or ERR1022481.contigs.RAST.CDS.2375 or ERR1022481.contigs.RAST.CDS.1366 or ERR1022481.contigs.RAST.CDS.2940 or ERR1022481.contigs.RAST.CDS.298 or ERR1022481.contigs.RAST.CDS.1355 or ERR1022481.contigs.RAST.CDS.450 or ERR1022481.contigs.RAST.CDS.724 or ERR1022481.contigs.RAST.CDS.1351 or ERR1022481.contigs.RAST.CDS.1493 or ERR1022481.contigs.RAST.CDS.1706 or ERR1022481.contigs.RAST.CDS.2215 or ERR1022481.contigs.RAST.CDS.2372 | -
Glycyl-L-tyrosine transport via ABC system | ATP [cytoplasm] + Glycyl-L-tyrosine [extracellular] + H2O [cytoplasm] => ADP [cytoplasm] + Glycyl-L-tyrosine [cytoplasm] + H+ [cytoplasm] + phosphate [cytoplasm] | several | - | ERR1022481.contigs.RAST.CDS.302 or ERR1022481.contigs.RAST.CDS.2376 or ERR1022481.contigs.RAST.CDS.1702 or ERR1022481.contigs.RAST.CDS.720 or ERR1022481.contigs.RAST.CDS.2939 or ERR1022481.contigs.RAST.CDS.1367 or ERR1022481.contigs.RAST.CDS.1359 or ERR1022481.contigs.RAST.CDS.1357 or ERR1022481.contigs.RAST.CDS.1704 or ERR1022481.contigs.RAST.CDS.2942 or ERR1022481.contigs.RAST.CDS.722 or ERR1022481.contigs.RAST.CDS.2374 or ERR1022481.contigs.RAST.CDS.2941 or ERR1022481.contigs.RAST.CDS.721 or ERR1022481.contigs.RAST.CDS.565 or ERR1022481.contigs.RAST.CDS.1358 or ERR1022481.contigs.RAST.CDS.1703 or ERR1022481.contigs.RAST.CDS.2375 or ERR1022481.contigs.RAST.CDS.1366 or ERR1022481.contigs.RAST.CDS.2940 or ERR1022481.contigs.RAST.CDS.298 or ERR1022481.contigs.RAST.CDS.450 or ERR1022481.contigs.RAST.CDS.724 or ERR1022481.contigs.RAST.CDS.1351 or ERR1022481.contigs.RAST.CDS.1355 or ERR1022481.contigs.RAST.CDS.1493 or ERR1022481.contigs.RAST.CDS.1706 or ERR1022481.contigs.RAST.CDS.2215 or ERR1022481.contigs.RAST.CDS.2372 | -
H2O Transport via Diffusion | H2O [extracellular] <=> H2O [cytoplasm] | several | - | - | -
Heme transport via ABC system | ATP [cytoplasm] + H2O [cytoplasm] + Protoheme [extracellular] => ADP [cytoplasm] + H+ [cytoplasm] + Protoheme [cytoplasm] + phosphate [cytoplasm] | several | 3.6.3.41 | - | -
Mercury (Hg+2) ABC transporter | ATP [cytoplasm] + H2O [cytoplasm] + Hg2+ [cytoplasm] => ADP [cytoplasm] + H+ [cytoplasm] + Hg2+ [extracellular] + phosphate [cytoplasm] | several | - | ERR1022481.contigs.RAST.CDS.2283 or ERR1022481.contigs.RAST.CDS.318 or ERR1022481.contigs.RAST.CDS.127 or ERR1022481.contigs.RAST.CDS.2864 | -
Hypoxanthine Transport | Hypoxanthine [extracellular] <=> Hypoxanthine [cytoplasm] | several | - | ERR1022481.contigs.RAST.CDS.2936 | -
lactose transport via ABC system (import) | ATP [cytoplasm] + H2O [cytoplasm] + Lactose [extracellular] => ADP [cytoplasm] + H+ [cytoplasm] + Lactose [cytoplasm] + phosphate [cytoplasm] | several | - | unknown gene and ERR1022481.contigs.RAST.CDS.927 and ERR1022481.contigs.RAST.CDS.926 | -
L-leucine reversible transport via proton symport | H+ [extracellular] + L-leucine [extracellular] <=> H+ [cytoplasm] + L-leucine [cytoplasm] | several | - | - | -
maltohexaose transport via ABC system | ATP [cytoplasm] + H2O [cytoplasm] + Maltohexaose [extracellular] => ADP [cytoplasm] + H+ [cytoplasm] + Maltohexaose [cytoplasm] + phosphate [cytoplasm] | several | - | ERR1022481.contigs.RAST.CDS.2929 or ERR1022481.contigs.RAST.CDS.2930 or ERR1022481.contigs.RAST.CDS.465 or ERR1022481.contigs.RAST.CDS.2928 | -
Maltotriose transport via ABC system | ATP [cytoplasm] + H2O [cytoplasm] + maltotriose [extracellular] => ADP [cytoplasm] + H+ [cytoplasm] + maltotriose [cytoplasm] + phosphate [cytoplasm] | several | 3.6.3 | ERR1022481.contigs.RAST.CDS.2928 and ERR1022481.contigs.RAST.CDS.465 and ERR1022481.contigs.RAST.CDS.2930 and ERR1022481.contigs.RAST.CDS.2929 | -
maltose transport via ABC system | ATP [cytoplasm] + H2O [cytoplasm] + Maltose [extracellular] => ADP [cytoplasm] + H+ [cytoplasm] + Maltose [cytoplasm] + phosphate [cytoplasm] | several | 3.6.3.19 | ERR1022481.contigs.RAST.CDS.465 or ((ERR1022481.contigs.RAST.CDS.976 or ERR1022481.contigs.RAST.CDS.1919 or ERR1022481.contigs.RAST.CDS.1342 or ERR1022481.contigs.RAST.CDS.1893) and (ERR1022481.contigs.RAST.CDS.476 or ERR1022481.contigs.RAST.CDS.1891) and (ERR1022481.contigs.RAST.CDS.320 or ERR1022481.contigs.RAST.CDS.1113 or ERR1022481.contigs.RAST.CDS.1892 or ERR1022481.contigs.RAST.CDS.1341)) or ERR1022481.contigs.RAST.CDS.465 or ERR1022481.contigs.RAST.CDS.2047 or (ERR1022481.contigs.RAST.CDS.927 and unknown gene and ERR1022481.contigs.RAST.CDS.926) or (ERR1022481.contigs.RAST.CDS.2929 and ERR1022481.contigs.RAST.CDS.2930 and ERR1022481.contigs.RAST.CDS.2928) | -
maltose transport via PEP:Pyr PTS | Maltose [extracellular] + Phosphoenolpyruvate [cytoplasm] => Maltose 6-phosphate [cytoplasm] + Pyruvate [cytoplasm] | several | - | unknown genes and ERR1022481.contigs.RAST.CDS.204 | -
D-mannose transport via PEP:Pyr PTS | D-Mannose [extracellular] + Phosphoenolpyruvate [cytoplasm] => D-Mannose 6-phosphate [cytoplasm] + Pyruvate [cytoplasm] | several | - | unknown genes and ERR1022481.contigs.RAST.CDS.204 | -
L-methionyl-L-alanine transport via ABC system | ATP [cytoplasm] + H2O [cytoplasm] + L-methionyl-L-alanine [extracellular] => ADP [cytoplasm] + H+ [cytoplasm] + L-methionyl-L-alanine [cytoplasm] + phosphate [cytoplasm] | several | - | ERR1022481.contigs.RAST.CDS.1702 or ERR1022481.contigs.RAST.CDS.2376 or ERR1022481.contigs.RAST.CDS.302 or ERR1022481.contigs.RAST.CDS.2939 or ERR1022481.contigs.RAST.CDS.720 or ERR1022481.contigs.RAST.CDS.1359 or ERR1022481.contigs.RAST.CDS.1367 or ERR1022481.contigs.RAST.CDS.1704 or ERR1022481.contigs.RAST.CDS.2942 or ERR1022481.contigs.RAST.CDS.1357 or ERR1022481.contigs.RAST.CDS.2374 or ERR1022481.contigs.RAST.CDS.2941 or ERR1022481.contigs.RAST.CDS.722 or ERR1022481.contigs.RAST.CDS.1366 or ERR1022481.contigs.RAST.CDS.2940 or ERR1022481.contigs.RAST.CDS.2375 or ERR1022481.contigs.RAST.CDS.1703 or ERR1022481.contigs.RAST.CDS.721 or ERR1022481.contigs.RAST.CDS.565 or ERR1022481.contigs.RAST.CDS.1358 or ERR1022481.contigs.RAST.CDS.298 or ERR1022481.contigs.RAST.CDS.1351 or ERR1022481.contigs.RAST.CDS.450 or ERR1022481.contigs.RAST.CDS.724 or ERR1022481.contigs.RAST.CDS.1355 or ERR1022481.contigs.RAST.CDS.2215 or ERR1022481.contigs.RAST.CDS.2372 or ERR1022481.contigs.RAST.CDS.1493 or ERR1022481.contigs.RAST.CDS.1706 | -
D-methionine transport via ABC system | ATP [cytoplasm] + H2O [cytoplasm] + D-Methionine [extracellular] => ADP [cytoplasm] + H+ [cytoplasm] + D-Methionine [cytoplasm] + phosphate [cytoplasm] | several | - | (ERR1022481.contigs.RAST.CDS.2201 or ERR1022481.contigs.RAST.CDS.984) and unknown gene and ERR1022481.contigs.RAST.CDS.985 | -
L-methionine S-oxide transport via ABC system | ATP [cytoplasm] + H2O [cytoplasm] + L-Methionine Sulfoxide [extracellular] => ADP [cytoplasm] + H+ [cytoplasm] + L-Methionine Sulfoxide [cytoplasm] + phosphate [cytoplasm] | several | - | ERR1022481.contigs.RAST.CDS.985 and unknown gene and (ERR1022481.contigs.RAST.CDS.2201 or ERR1022481.contigs.RAST.CDS.984) | -
L-methionine R-oxide transport via ABC system | ATP [cytoplasm] + H2O [cytoplasm] + L-methionine-R-sulfoxide [extracellular] => ADP [cytoplasm] + H+ [cytoplasm] + L-methionine-R-sulfoxide [cytoplasm] + phosphate [cytoplasm] | several | - | unknown gene and ERR1022481.contigs.RAST.CDS.985 and (ERR1022481.contigs.RAST.CDS.2201 or ERR1022481.contigs.RAST.CDS.984) | -
L-methionine transport via ABC system | ATP [cytoplasm] + H2O [cytoplasm] + L-methionine [extracellular] => ADP [cytoplasm] + H+ [cytoplasm] + L-methionine [cytoplasm] + phosphate [cytoplasm] | several | - | (ERR1022481.contigs.RAST.CDS.984 or ERR1022481.contigs.RAST.CDS.2201) and ERR1022481.contigs.RAST.CDS.985 and unknown gene | -
magnesium transport via ABC system | ATP [cytoplasm] + H2O [cytoplasm] + magnesium [extracellular] => ADP [cytoplasm] + H+ [cytoplasm] + magnesium [cytoplasm] + phosphate [cytoplasm] | several | 3.6.3.2 | - | -
Menaquinone secretion (menaquinone 7) | Menaquinone 7 [extracellular] => Menaquinone 7 [cytoplasm] | several | - | - | -
mannitol transport via PEP:Pyr PTS | D-Mannitol [extracellular] + Phosphoenolpyruvate [cytoplasm] => D-Mannitol 1-phosphate [cytoplasm] + Pyruvate [cytoplasm] | several | - | ERR1022481.contigs.RAST.CDS.204 and unknown genes | -
manganese transport in via proton symport | H+ [extracellular] + Mn2+ [extracellular] => H+ [cytoplasm] + Mn2+ [cytoplasm] | several | - | - | -
Nicotinic acid transport by proton symport reversible | H+ [cytoplasm] + Nicotinate [cytoplasm] <=> H+ [extracellular] + Nicotinate [extracellular] | several | - | - | -
Sodium Proton Antiporter (H:Na Is 1:1) | H+ [extracellular] + Sodium [cytoplasm] <=> H+ [cytoplasm] + Sodium [extracellular] | several | - | ERR1022481.contigs.RAST.CDS.2951 or (unknown gene and ERR1022481.contigs.RAST.CDS.2951) | -
Transport of Ammonium ion | Ammonium [extracellular] <=> Ammonium [cytoplasm] | several | 3.2.1.18 | - | -
O2 transport in via diffusion | O2 [extracellular] => O2 [cytoplasm] | several | - | - | -
Octadecanoate transport via proton symport | H+ [extracellular] + octadecanoate (n-C18:0) [extracellular] => H+ [cytoplasm] + octadecanoate (n-C18:0) [cytoplasm] | several | - | - | -
Lead (Pb+2) ABC transporter | ATP [cytoplasm] + H2O [cytoplasm] + Lead [cytoplasm] => ADP [cytoplasm] + H+ [cytoplasm] + Lead [extracellular] + phosphate [cytoplasm] | several | - | ERR1022481.contigs.RAST.CDS.2864 or ERR1022481.contigs.RAST.CDS.127 or ERR1022481.contigs.RAST.CDS.2283 or ERR1022481.contigs.RAST.CDS.318 | -
L-phenylalanine reversible transport via proton symport | H+ [extracellular] + L-phenylalanine [extracellular] <=> H+ [cytoplasm] + L-phenylalanine [cytoplasm] | several | - | - | -
phosphate transport via ABC system | ATP [cytoplasm] + H2O [cytoplasm] + phosphate [extracellular] => ADP [cytoplasm] + H+ [cytoplasm] + 2 phosphate [cytoplasm] | several | 3.6.3.27 | ERR1022481.contigs.RAST.CDS.1733 and ERR1022481.contigs.RAST.CDS.1732 and ERR1022481.contigs.RAST.CDS.1731 and ERR1022481.contigs.RAST.CDS.1730 | -
PIt7ir | 3 Sodium [extracellular] + phosphate [extracellular] => 3 Sodium [cytoplasm] + phosphate [cytoplasm] | several | - | ERR1022481.contigs.RAST.CDS.1158 or ERR1022481.contigs.RAST.CDS.1908 | -
Pantothenate transport via ECF transporter | ATP [cytoplasm] + H2O [cytoplasm] + (R)-Pantothenate [extracellular] => ADP [cytoplasm] + H+ [cytoplasm] + phosphate [cytoplasm] + (R)-Pantothenate [cytoplasm] | several | - | - | -
Putrescine-ABC transport | ATP [cytoplasm] + H2O [cytoplasm] + Putrescine [extracellular] => ADP [cytoplasm] + H+ [cytoplasm] + phosphate [cytoplasm] + Putrescine [cytoplasm] | several | 3.6.3.31 | ERR1022481.contigs.RAST.CDS.1507 and ERR1022481.contigs.RAST.CDS.1506 and ERR1022481.contigs.RAST.CDS.1508 and unknown genes and ERR1022481.contigs.RAST.CDS.1505 and unknown gene | -
riboflavin transport in via proton symport reversible | H+ [extracellular] + Riboflavin [extracellular] <=> H+ [cytoplasm] + Riboflavin [cytoplasm] | several | - | ERR1022481.contigs.RAST.CDS.2069 | -
salicin transport via PEP:Pyr PTS | Phosphoenolpyruvate [cytoplasm] + Salicin [extracellular] => Pyruvate [cytoplasm] + Salicin 6-phosphate [cytoplasm] | several | - | unknown gene and ERR1022481.contigs.RAST.CDS.204 and unknown genes | -
D sorbitol transport via PEPPyr PTS | Phosphoenolpyruvate [cytoplasm] + D-glucitol [extracellular] => Pyruvate [cytoplasm] + D-Sorbitol 6-phosphate [cytoplasm] | several | - | unknown genes and ERR1022481.contigs.RAST.CDS.204 | -
L-serine reversible transport via proton symport | H+ [extracellular] + L-serine [extracellular] <=> H+ [cytoplasm] + L-serine [cytoplasm] | several | - | - | -
Siroheme transport via ABC system | ATP [cytoplasm] + H2O [cytoplasm] + Siroheme [extracellular] => ADP [cytoplasm] + H+ [cytoplasm] + phosphate [cytoplasm] + Siroheme [cytoplasm] | several | - | - | -
sulfate transport in via proton symport | H+ [extracellular] + sulfate [extracellular] <=> H+ [cytoplasm] + sulfate [cytoplasm] | several | - | ERR1022481.contigs.RAST.CDS.1634 | -
spermidine transport via ABC system | ATP [cytoplasm] + H2O [cytoplasm] + Spermidine [extracellular] => ADP [cytoplasm] + H+ [cytoplasm] + phosphate [cytoplasm] + Spermidine [cytoplasm] | several | 3.6.3.31 | unknown gene and ERR1022481.contigs.RAST.CDS.1505 and unknown gene and ERR1022481.contigs.RAST.CDS.1507 and ERR1022481.contigs.RAST.CDS.1506 and ERR1022481.contigs.RAST.CDS.1508 and unknown gene | -
succinate transport via proton symport | H+ [extracellular] + Succinate [extracellular] <=> H+ [cytoplasm] + Succinate [cytoplasm] | several | - | - | -
sucrose transport via PEP:Pyr PTS | Phosphoenolpyruvate [cytoplasm] + Sucrose [extracellular] => Pyruvate [cytoplasm] + Sucrose 6-phosphate [cytoplasm] | several | 2.7.1.69 | unknown gene and ERR1022481.contigs.RAST.CDS.204 and unknown genes | -
Thymidine Transport in via Proton Symport Reversible | H+ [extracellular] + Thymidine [extracellular] <=> H+ [cytoplasm] + Thymidine [cytoplasm] | several | - | - | -
thiamine transport via ABC system | ATP [cytoplasm] + H2O [cytoplasm] + Thiamin [extracellular] => ADP [cytoplasm] + H+ [cytoplasm] + phosphate [cytoplasm] + Thiamin [cytoplasm] | several | - | - | -
trehalose transport via PEP:Pyr PTS | Phosphoenolpyruvate [cytoplasm] + Trehalose [extracellular] => Pyruvate [cytoplasm] + alpha,alpha-Trehalose 6-phosphate [cytoplasm] | several | 2.7.1.69 | ERR1022481.contigs.RAST.CDS.204 and unknown genes | -
Tetradecanoate transport via proton symport | H+ [extracellular] + tetradecanoate (n-C14:0) [extracellular] => H+ [cytoplasm] + tetradecanoate (n-C14:0) [cytoplasm] | several | - | - | -
L-tyrosine reversible transport via proton symport | H+ [extracellular] + L-tyrosine [extracellular] <=> H+ [cytoplasm] + L-tyrosine [cytoplasm] | several | - | - | -
uracil transport in via proton symport reversible | H+ [extracellular] + uracil [extracellular] <=> H+ [cytoplasm] + uracil [cytoplasm] | several | - | ERR1022481.contigs.RAST.CDS.1722 | -
zinc transport via ABC system | ATP [cytoplasm] + H2O [cytoplasm] + Zinc [extracellular] => ADP [cytoplasm] + H+ [cytoplasm] + phosphate [cytoplasm] + Zinc [cytoplasm] | several | 3.6.3.5 | ERR1022481.contigs.RAST.CDS.1237 and ERR1022481.contigs.RAST.CDS.1238 and ERR1022481.contigs.RAST.CDS.1236 | -
Major Facilitator(MFS) TCDB:2.A.1.14.6 | Chloride [extracellular] <=> Chloride [cytoplasm] | several | - | - | -
Copper transport via ABC system | ATP [cytoplasm] + Cu2+ [extracellular] + H2O [cytoplasm] => ADP [cytoplasm] + Cu2+ [cytoplasm] + H+ [cytoplasm] + phosphate [cytoplasm] | several | 3.6.3.4 | ERR1022481.contigs.RAST.CDS.2283 or ERR1022481.contigs.RAST.CDS.318 or ERR1022481.contigs.RAST.CDS.127 or ERR1022481.contigs.RAST.CDS.2864 | -
Copper export via ATPase | ATP [cytoplasm] + Cu2+ [cytoplasm] + H2O [cytoplasm] => ADP [cytoplasm] + Cu2+ [extracellular] + H+ [cytoplasm] + phosphate [cytoplasm] | several | 3.6.3, 3.6.3.4 | ERR1022481.contigs.RAST.CDS.2864 or ERR1022481.contigs.RAST.CDS.127 or ERR1022481.contigs.RAST.CDS.318 or ERR1022481.contigs.RAST.CDS.2283 | -
H+/K+ Gastric/Non-Gastric P-ATPase And ABC ATPase | ATP [cytoplasm] + H2O [cytoplasm] + potassium [extracellular] => ADP [cytoplasm] + H+ [extracellular] + potassium [cytoplasm] + phosphate [cytoplasm] | several | 3.6.3.10, 3.6.3.12 | ERR1022481.contigs.RAST.CDS.544 or ERR1022481.contigs.RAST.CDS.543 or ERR1022481.contigs.RAST.CDS.545 | -
potassium transport via uniport reversible (facilitated diffusion) | potassium [extracellular] <=> potassium [cytoplasm] | several | - | - | -
potassium proton antiporter irreversible | H+ [extracellular] + potassium [cytoplasm] => H+ [cytoplasm] + potassium [extracellular] | several | - | ERR1022481.contigs.RAST.CDS.279 or ERR1022481.contigs.RAST.CDS.546 or ERR1022481.contigs.RAST.CDS.1624 or ERR1022481.contigs.RAST.CDS.1623 or ERR1022481.contigs.RAST.CDS.280 or ERR1022481.contigs.RAST.CDS.547 | -